Organism: Actinocrispum wychmicini. Proteins placed by automatic annotation (unreviewed entries).

Sub-pathway: L-seryl-tRNA(Sec) from L-serine and tRNA(Sec)
Step 1 of 1: serine--tRNA ligase (EC 6.1.1.11). Genes: serS (EV192_101267, A0A4R2JVJ9)
  tRNA(Sec) + L-serine + ATP = L-seryl-tRNA(Sec) + AMP + diphosphate + H(+) [RHEA:42580]
  tRNA(Ser) + L-serine + ATP = L-seryl-tRNA(Ser) + AMP + diphosphate + H(+) [RHEA:12292]

Pathway: selenocysteinyl-tRNA(Sec) biosynthesis (aminoacyl-trna biosynthesis) in Actinocrispum wychmicini.
